L-threonine biosynthesis in Deinococcus reticulitermitis

Class: Amino-acid biosynthesis. Proteins placed by automatic annotation (unreviewed entries).

Sub-pathway: L-threonine from L-aspartate
Step 1 of 5: aspartate kinase (EC 2.7.2.4). Genes: SAMN04488058_11215 (A0A1H7A6X6)
  L-aspartate + ATP = 4-phospho-L-aspartate + ADP [RHEA:23776]
Step 2 of 5: aspartate-semialdehyde dehydrogenase (EC 1.2.1.11). Genes: asd (SAMN04488058_11837, A0A1H7BJ41)
  L-aspartate 4-semialdehyde + phosphate + NADP(+) = 4-phospho-L-aspartate + NADPH + H(+) [RHEA:24284]
Step 4 of 5: homoserine kinase (EC 2.7.1.39). Genes: thrB (SAMN04488058_10833, A0A1H6YRS0)
  L-homoserine + ATP = O-phospho-L-homoserine + ADP + H(+) [RHEA:13985]
Step 5 of 5: threonine synthase (EC 4.2.3.1). Genes: SAMN04488058_10832 (A0A1H6YY13)
  O-phospho-L-homoserine + H2O = L-threonine + phosphate [RHEA:10840]

Not placed at a step:
Other members. Genes: SAMN04488058_10336 (A0A1H6V3M2)
